Organism: Acidihalobacter prosperus. Proteins placed by automatic annotation (unreviewed entries).

Member. Genes: Thpro_023071 (A0A1A6C2N2)
  C-terminal L-cysteinyl-[HypE protein] + carbamoyl phosphate + ATP + H2O = C-terminal S-carboxamide-L-cysteinyl-[HypE protein] + AMP + phosphate + diphosphate + H(+) [RHEA:55636]

Pathway: [NiFe] hydrogenase maturation (protein modification) in Acidihalobacter prosperus.
